L-histidine degradation into L-glutamate in Nocardia asteroides NBRC 15531

Class: Amino-acid degradation. Proteins placed by automatic annotation (unreviewed entries).

Sub-pathway: N-formimidoyl-L-glutamate from L-histidine
Step 1 of 3: histidine ammonia-lyase (EC 4.3.1.3). Genes: hutH (NCAST_32_01340, U5E6X9)
  L-histidine = trans-urocanate + NH4(+) [RHEA:21232]
Step 2 of 3: urocanate hydratase (EC 4.2.1.49). Genes: hutU (NCAST_32_01380, U5EH02)
  4-imidazolone-5-propanoate = trans-urocanate + H2O [RHEA:13101]
Step 3 of 3: imidazolonepropionase (EC 3.5.2.7). Genes: hutI (NCAST_32_01310, U5EKP6)
  4-imidazolone-5-propanoate + H2O = N-formimidoyl-L-glutamate [RHEA:23660]

Sub-pathway: L-glutamate from N-formimidoyl-L-glutamate (hydrolase route)
Step 1 of 1: formimidoylglutamase (EC 3.5.3.8). Genes: hutG (NCAST_32_01300, U5EH18)
  N-formimidoyl-L-glutamate + H2O = formamide + L-glutamate [RHEA:22492]
